Organism: Homo sapiens
Category: Metabolite Pathway / Drug Action

## Reactions among these elements
1. L-Tryptophan + Tetrahydrobiopterin + Oxygen => 5-Hydroxy-L-tryptophan + 4a-Hydroxytetrahydrobiopterin; catalyst: Tryptophan 5-hydroxylase 1 (TPH1)
2. 5-Hydroxy-L-tryptophan => Serotonin + Carbon dioxide; catalyst: Aromatic-L-amino-acid decarboxylase (DDC)

## Proteins
Tropomyosin alpha-1 chain (TPM1, P09493); Tropomyosin beta chain (TPM2, P07951); 5-hydroxytryptamine receptor 2A (HTR2A, P28223); 5-hydroxytryptamine receptor 2B (HTR2B, P41595); 5-hydroxytryptamine receptor 1A (HTR1A, P08908); Ryanodine receptor 2 (RYR2, Q92736); Sodium/calcium exchanger 1 (SLC8A1, P32418); Voltage-dependent P/Q-type calcium channel subunit alpha-1A (CACNA1A, O00555); Voltage-dependent L-type calcium channel subunit beta-1 (CACNB1, Q02641); Voltage-dependent calcium channel subunit alpha-2/delta-2 (CACNA2D2, Q9NY47); Synaptic vesicular amine transporter (SLC18A2, Q05940); Sodium-dependent serotonin transporter (SLC6A4, P31645); Tryptophan 5-hydroxylase 1 (TPH1, P17752); Aromatic-L-amino-acid decarboxylase (DDC, P20711); Sarcoplasmic/endoplasmic reticulum calcium ATPase 2 (ATP2A2, P16615); cAMP-dependent protein kinase catalytic subunit alpha (PRKACA, P17612)

## Compounds and other labels in the diagram
4a-Hydroxytetrahydrobiopterin; 5-Hydroxy-L-tryptophan; Activation; Adenosine diphosphate; Adenosine triphosphate; Calcium; Carbon dioxide; L-Tryptophan; Methysergide; Oxygen; Phosphate; Protein; Pyridoxal 5'-phosphate; Serotonin; Sodium; Tetrahydrobiopterin; Troponin; Water

## Summary
Methysergide is an ergot derivative that is a congener of lysergic acid diethylamide. It antagonizes the effects of serotonin in blood vessels and gastrointestinal smooth muscle. Methysergide is a semisynthetic ergot alkaloid ergometrine derivative, introduced in pharmacotherapy for migraine prophylaxis as a specific serotonin (5HT) receptor antagonist. Methysergide is not just a 5HT2 antagonist, it is also a 5HT1 agonist.

## References
PMID 9793694, PMID 29126136, PMID 29939650, PMID 10441323, PMID 10441324, PMID 2844796, PMID 1374913, PMID 11241183, PMID 14702039, PMID 15046072, PMID 8809036, PMID 11159936, PMID 12891677, PMID 15048902, PMID 27729216, PMID 10493502, PMID 26715324

Pathway: Methysergide Mechanism of Action Action Pathway (SMP0126851)